One subsystem of EMBL GEMs Mycobacterium fragae DSM 45731, a genome-scale metabolic model of Mycobacterium fragae DSM 45731: 3 reactions and 4 genes.
The model file names no subsystems; reactions are grouped by the subsystem or pathway that their identifiers have in BiGG, VMH, KEGG or MetaCyc, so a group may be only a fragment of its pathway.

1. 2 Methylprop 2 enoyl CoA  2 Methylbut 2 enoyl CoA, EC 4.2.1.17
   H2O + Trans-2-Methylbut-2-enoyl-CoA ⇌ (S)-3-Hydroxy-2-methylbutyryl-CoA  (cytosol)
   Genes: WP_085194702.1 or WP_085198780.1

2. 3 hydroxyacyl CoA dehydrogenase  2 Methylacetoacetyl CoA, EC 1.1.1.35
   NAD+ + (S)-3-Hydroxy-2-methylbutyryl-CoA ⇌ H+ + NADH + 2-Methyl-3-acetoacetyl-CoA  (cytosol)

3. 2-Methylacetyl-CoA thiolase, EC 2.3.1.9
   CoA + 2-Methyl-3-acetoacetyl-CoA → Acetyl-CoA + Propanoyl-CoA  (cytosol)
   Genes: WP_085193478.1 or WP_085195288.1

Subsystem: Valine, leucine and isoleucine degradation